Organism: Abrus precatorius. Proteins placed by automatic annotation (unreviewed entries).

Sub-pathway: AMP from adenine
Step 1 of 1: adenine phosphoribosyltransferase (EC 2.4.2.7). Genes: LOC113846724 (A0A8B8JI10), LOC113849857 (A0A8B8JWH4), LOC113864787 (A0A8B8LEN8), LOC113865233 (A0A8B8LH87), LOC113868448 (A0A8B8LTY1)
  AMP + diphosphate = 5-phospho-alpha-D-ribose 1-diphosphate + adenine [RHEA:16609]

Sub-pathway: AMP from adenosine
Step 1 of 1: adenosine kinase (EC 2.7.1.20). Genes: LOC113861543 (A0A8B8L431), LOC113872027 (A0A8B8M8Y8)
  adenosine + ATP = AMP + ADP + H(+) [RHEA:20824]

Pathway: AMP biosynthesis via salvage pathway (purine metabolism) in Abrus precatorius.
